# Protein biosynthesis > organelle machinery > translation initiation > initiation factor (IF-3)

Organism: Daucus carota
Source: MapMan bin assignment (PLAZA 5.0)

Genes assigned to this bin (2):
- DCAR_011887
- DCAR_017916

Identifier: 17.7.3.4
Parent bin: Protein biosynthesis > organelle machinery > translation initiation
